EMBL GEMs Lihuaxuella thermophila DSM 46701: Purine and Pyrimidine Biosynthesis
Organism: Lihuaxuella thermophila DSM 46701
23 reactions and 21 genes.
The model file names no subsystems; reactions are grouped by the subsystem or pathway that their identifiers have in BiGG, VMH, KEGG or MetaCyc, so a group may be only a fragment of its pathway.

- L-Aspartate + GTP + IMP → N6-(1,2-Dicarboxyethyl)-AMP + GDP + 2 H+ + Phosphate in the cytosol. Adenylosuccinate synthase (EC 6.3.4.4), encoded by WP_089965172.1.
- N6-(1,2-Dicarboxyethyl)-AMP ⇌ AMP + Fumarate in the cytosol. Adenylsuccinate lyase (EC 4.3.2.2), encoded by WP_089972832.1.
- (S)-2-[5-Amino-1-(5-phospho-D-ribosyl)imidazole-4-carboxamido]succinate ⇌ 5-Amino-1-(5-Phospho-D-ribosyl)imidazole-4-carboxamide + Fumarate in the cytosol. Adenylosuccinate lyase (EC 4.3.2.2), encoded by WP_089972832.1.
- 10-Formyltetrahydrofolate + 5-Amino-1-(5-Phospho-D-ribosyl)imidazole-4-carboxamide ⇌ 5-Formamido-1-(5-phospho-D-ribosyl)imidazole-4-carboxamide + 5,6,7,8-Tetrahydrofolate in the cytosol. Phosphoribosylaminoimidazolecarboxamide formyltransferase (EC 2.1.2.3), encoded by WP_089972810.1.
- 10-Formyltetrahydrofolate + N1-(5-Phospho-D-ribosyl)glycinamide ⇌ N2-Formyl-N1-(5-phospho-D-ribosyl)glycinamide + H+ + 5,6,7,8-Tetrahydrofolate in the cytosol. Phosphoribosylglycinamide formyltransferase (EC 2.1.2.2), encoded by WP_089972812.1.
- ATP + N2-Formyl-N1-(5-phospho-D-ribosyl)glycinamide + L-Glutamine + H2O → ADP + 2-(Formamido)-N1-(5-phospho-D-ribosyl)acetamidine + L-Glutamate + H+ + Phosphate in the cytosol. Phosphoribosylformylglycinamidine synthase (EC 6.3.5.3), encoded by WP_089972501.1.
- ATP + 2-(Formamido)-N1-(5-phospho-D-ribosyl)acetamidine → ADP + 5-amino-1-(5-phospho-D-ribosyl)imidazole + 2 H+ + Phosphate in the cytosol. Phosphoribosylaminoimidazole synthase (EC 6.3.3.1), encoded by WP_089972815.1.
- 5-amino-1-(5-phospho-D-ribosyl)imidazole + ATP + Bicarbonate → 5-phosphoribosyl-5-carboxyaminoimidazole + ADP + H+ + Phosphate in the cytosol. Phosphoribosylaminoimidazole carboxylase (EC 6.3.4.18), encoded by WP_089968787.1.
- 5-amino-1-(5-phospho-D-ribosyl)imidazole-4-carboxylate ⇌ 5-phosphoribosyl-5-carboxyaminoimidazole in the cytosol. Phosphoribosylaminoimidazole carboxylase (mutase rxn) (EC 5.4.99.18), encoded by WP_089968787.1.
- L-Aspartate + Carbamoyl phosphate → N-Carbamoyl-L-aspartate + H+ + Phosphate in the cytosol. Aspartate carbamoyltransferase (EC 2.1.3.2), encoded by WP_089967505.1.
- (S)-Dihydroorotate + H2O ⇌ N-Carbamoyl-L-aspartate + H+ in the cytosol. Dihydroorotase (EC 3.5.2.3), encoded by WP_089967503.1.
- ATP + L-Glutamine + H2O + UTP → ADP + CTP + L-Glutamate + 2 H+ + Phosphate in the cytosol. CTP synthase (glutamine) (EC 6.3.4.2), encoded by WP_089965028.1.
- (S)-Dihydroorotate + Ubiquinone-8 → Orotate + Ubiquinol-8 in the cytosol. Dihydoorotic acid dehydrogenase (quinone8), encoded by WP_089970508.1.
- Orotidine 5'-phosphate + Diphosphate ⇌ Orotate + 5-Phospho-alpha-D-ribose 1-diphosphate in the cytosol. Orotate phosphoribosyltransferase (EC 2.4.2.10), encoded by WP_089967491.1.
- L-Glutamine + H2O + 5-Phospho-alpha-D-ribose 1-diphosphate → L-Glutamate + Diphosphate + 5-Phospho-beta-D-ribosylamine in the cytosol. Glutamine phosphoribosyldiphosphate amidotransferase (EC 2.4.2.14), encoded by WP_089972818.1.
- ATP + Glycine + 5-Phospho-beta-D-ribosylamine ⇌ ADP + N1-(5-Phospho-D-ribosyl)glycinamide + H+ + Phosphate in the cytosol. Phosphoribosylglycinamide synthase (EC 6.3.4.13), encoded by WP_089972804.1.
- (S)-Dihydroorotate + Menaquinone 8 → Menaquinol 8 + Orotate in the cytosol. Dihydroorotic acid (menaquinone-8), encoded by WP_089970508.1.
- (S)-Dihydroorotate + O2 → Hydrogen peroxide + Orotate in the cytosol. Dihydoorotic acid dehydrogenase  irreversible (EC 1.3.99.11), encoded by WP_089970508.1.
- H2O + IMP + NAD+ → H+ + NADH + Xanthosine 5'-phosphate in the cytosol. IMP dehydrogenase (EC 1.1.1.205), encoded by WP_089964504.1 or WP_089965256.1 or WP_089966120.1.
- ATP + L-Glutamine + H2O + Xanthosine 5'-phosphate → AMP + L-Glutamate + GMP + 2 H+ + Diphosphate in the cytosol. GMP synthase (EC 6.3.5.2), encoded by WP_089969801.1.
- DATP + GMP ⇌ DADP + GDP in the cytosol. Guanylate kinase  GMPdATP (EC 2.7.4.8), encoded by WP_089967434.1.
- H+ + Orotidine 5'-phosphate → CO2 + UMP in the cytosol. Orotidine-5'-phosphate decarboxylase (EC 4.1.1.23), encoded by WP_089967494.1.
- 5-amino-1-(5-phospho-D-ribosyl)imidazole-4-carboxylate + L-Aspartate + ATP → (S)-2-[5-Amino-1-(5-phospho-D-ribosyl)imidazole-4-carboxamido]succinate + ADP + H+ + Phosphate in the cytosol. Phosphoribosylaminoimidazolesuccinocarboxamide synthase (EC 6.3.2.6), encoded by WP_089972829.1.